617123.56 (emmamglass/ProbioticsAndWomensHealth): Exchange and demand reactions
Organism: Lachnoanaerobaculum umeaense
48 reactions.

Boundary reactions, extracellular, both ways: Fe2+; PAN; Thiamin; Riboflavin; L-Leucine; L-Phenylalanine; Ca2+; Trithionate; L-Methionine; L-Valine; L-Tryptophan; Pyridoxol; L-Histidine; Co2+; Mn2+; K+; Nitrate; Mg; Folate; BIOT; L-Tyrosine; Phosphate; Deoxycytidine; Thyminose; Na+; Inosine; Nitrite; Nicotinamide; L-Proline; Cl-; H2O; H+; D-mannose-6-phosphate; Ubiquinol-8; L-Alanine; L-Arginine; L-Asparagine; L-Aspartate; L-Cysteine; L-Glutamine; L-Glutamate; Glycine; L-Isoleucine; L-Lysine; L-Serine; L-Threonine; D-Glucose.

Boundary reactions, cytosol, leaves the system: Biomass.